A KEGG organism pathway
Organism: Ralstonia wenshanensis (Prokaryotes > Bacteria > Betaproteobacteria > Ralstonia)
Derived from the reference map by orthology, which does not show that the pathway is active here.
Only part of this genome's gene assignments is listed here.

Reaction sequence 1 (genes listed for only part of it)
Step 1: 5-Phospho-alpha-D-ribose 1-diphosphate <=> 1-(5-Phospho-D-ribosyl)-ATP. 1-(5-Phospho-D-ribosyl)-ATP + Diphosphate <=> ATP + 5-Phospho-alpha-D-ribose 1-diphosphate (R01071, EC 2.4.2.17). Catalysed by ATP phosphoribosyltransferase: KOL96_21605.
Step 2: 1-(5-Phospho-D-ribosyl)-ATP => Phosphoribosyl-AMP. 1-(5-Phospho-D-ribosyl)-ATP + H2O <=> Phosphoribosyl-AMP + Diphosphate (R04035, EC 3.6.1.31). Catalysed by phosphoribosyl-ATP pyrophosphohydrolase: KOL96_21560.
Step 3: Phosphoribosyl-AMP => 5-(5-Phospho-D-ribosylaminoformimino)-1-(5-phosphoribosyl)-imidazole-4-carboxamide. Phosphoribosyl-AMP + H2O <=> 5-(5-Phospho-D-ribosylaminoformimino)-1-(5-phosphoribosyl)-imidazole-4-carboxamide (R04037, EC 3.5.4.19). Catalysed by phosphoribosyl-AMP cyclohydrolase: hisI (KOL96_21565).
Step 4: 5-(5-Phospho-D-ribosylaminoformimino)-1-(5-phosphoribosyl)-imidazole-4-carboxamide <=> N-(5'-Phospho-D-1'-ribulosylformimino)-5-amino-1-(5''-phospho-D-ribosyl)-4-imidazolecarboxamide (R04640, EC 5.3.1.16). Catalysed by phosphoribosylformimino-5-aminoimidazole carboxamide ribotide isomerase: hisA (KOL96_21575).
Step 5: N-(5'-Phospho-D-1'-ribulosylformimino)-5-amino-1-(5''-phospho-D-ribosyl)-4-imidazolecarboxamide => D-erythro-1-(Imidazol-4-yl)glycerol 3-phosphate. N-(5'-Phospho-D-1'-ribulosylformimino)-5-amino-1-(5''-phospho-D-ribosyl)-4-imidazolecarboxamide + L-Glutamine <=> D-erythro-1-(Imidazol-4-yl)glycerol 3-phosphate + 1-(5'-Phosphoribosyl)-5-amino-4-imidazolecarboxamide + L-Glutamate (R04558, EC 4.3.2.10). Catalysed by imidazole glycerol-phosphate synthase subunit HisF: hisF (KOL96_21570); imidazole glycerol-phosphate synthase subunit HisH: hisH (KOL96_21580).
Step 6: D-erythro-1-(Imidazol-4-yl)glycerol 3-phosphate => 3-(Imidazol-4-yl)-2-oxopropyl phosphate. D-erythro-1-(Imidazol-4-yl)glycerol 3-phosphate <=> 3-(Imidazol-4-yl)-2-oxopropyl phosphate + H2O (R03457, EC 4.2.1.19). Catalysed by imidazoleglycerol-phosphate dehydratase: hisB (KOL96_21590).
Step 7: 3-(Imidazol-4-yl)-2-oxopropyl phosphate <=> L-Histidinol phosphate. L-Histidinol phosphate + 2-Oxoglutarate <=> 3-(Imidazol-4-yl)-2-oxopropyl phosphate + L-Glutamate (R03243, EC 2.6.1.9). Catalysed by histidinol-phosphate aminotransferase: KOL96_11920, KOL96_21595, KOL96_22340.
Step 8: L-Histidinol phosphate => L-Histidinol. Reaction R03013.
Step 9: L-Histidinol => L-Histidinal. L-Histidinol + NAD+ <=> L-Histidinal + NADH + H+ (R03012, EC 1.1.1.23). Catalysed by histidinol dehydrogenase: hisD (KOL96_21600).
Step 10: L-Histidinal => L-Histidine. L-Histidinal + H2O + NAD+ <=> L-Histidine + NADH + H+ (R01163, EC 1.1.1.23). Catalysed by histidinol dehydrogenase: hisD.

Reaction sequence 2 (genes listed for only part of it)
Step 1: L-Histidine => Urocanate. L-Histidine <=> Urocanate + Ammonia (R01168, EC 4.3.1.3). Catalysed by histidine ammonia-lyase: hutH (KOL96_20130).
Step 2: Urocanate => 4-Imidazolone-5-propanoate. 4-Imidazolone-5-propanoate <=> Urocanate + H2O (R02914, EC 4.2.1.49). Catalysed by urocanate hydratase: KOL96_20135.
Step 3: 4-Imidazolone-5-propanoate => N-Formimino-L-glutamate. 4-Imidazolone-5-propanoate + H2O <=> N-Formimino-L-glutamate (R02288, EC 3.5.2.7). Catalysed by imidazolonepropionase: hutI (KOL96_20120).
Step 4: N-Formimino-L-glutamate => N-Formyl-L-glutamate. Reaction R02286.
Step 5: N-Formyl-L-glutamate => L-Glutamate. Reaction R00525.
- Alternative to steps 4-5: N-Formimino-L-glutamate => L-Glutamate. N-Formimino-L-glutamate + H2O <=> L-Glutamate + Formamide (R02285, EC 3.5.3.8). Catalysed by formiminoglutamase: KOL96_19685, KOL96_20125.

Further reactions
- L-Glutamate + L-Cysteine => gamma-L-Glutamyl-L-cysteine. ATP + L-Glutamate + L-Cysteine <=> ADP + Orthophosphate + gamma-L-Glutamyl-L-cysteine (R00894, EC 6.3.2.2). Catalysed by glutamate---cysteine ligase: gshA (KOL96_09165).
- L-Histidine => Hercynine. L-Histidine + 3 S-Adenosyl-L-methionine + H+ <=> Hercynine + 3 S-Adenosyl-L-homocysteine (R01169, EC 2.1.1.44). Catalysed by L-histidine Nalpha-methyltransferase: egtD (KOL96_12150).
- Imidazole-4-acetaldehyde => Imidazole-4-acetate. Imidazole-4-acetaldehyde + NAD+ + H2O <=> Imidazole-4-acetate + NADH + H+ (R04065, EC 1.2.1.3). Catalysed by aldehyde dehydrogenase (NAD+): KOL96_00845, KOL96_06455, KOL96_14965, KOL96_18845.

Name of this pathway: Histidine metabolism - Ralstonia wenshanensis
KEGG pathway rwe00340
Class: Metabolism > Amino acid metabolism

Modules complete in this genome
- Histidine biosynthesis, PRPP => histidine (M00026)
- Histidine degradation, histidine => N-formiminoglutamate => glutamate (M00045)
